DNA replication in Oidiodendron maius Zn

Class: Genetic information processing. Proteins placed by automatic annotation (unreviewed entries).

Member: ribonucleoside-diphosphate reductase (EC 1.17.4.1). Genes: OIDMADRAFT_183848 (A0A0C3GVF2)
  a 2'-deoxyribonucleoside 5'-diphosphate + [thioredoxin]-disulfide + H2O = a ribonucleoside 5'-diphosphate + [thioredoxin]-dithiol [RHEA:23252]
